Fatty Acid Metabolism in Corynebacterium renale CIP 52 96
Subsystem of EMBL GEMs Corynebacterium renale CIP 52 96, a genome-scale metabolic model of Corynebacterium renale CIP 52 96. It holds 4 reactions.
The model file names no subsystems; reactions are grouped by the subsystem or pathway that their identifiers have in BiGG, VMH, KEGG or MetaCyc, so a group may be only a fragment of its pathway.

1. Fatty acid oxidation (tetradecanoate)
   ATP + 7 CoA + 6 FAD + 6 H2O + 6 NAD+ + Tetradecanoate (n-C14:0) → 7 Acetyl-CoA + AMP + 6 FADH2 + 6 H+ + 6 NADH + Diphosphate  (cytosol)

2. Fatty acid oxidation (octadecanoate)
   ATP + 9 CoA + 8 FAD + 8 H2O + 8 NAD+ + Octadecanoate (n-C18:0) → 9 Acetyl-CoA + AMP + 8 FADH2 + 8 H+ + 8 NADH + Diphosphate  (cytosol)

3. Fatty acid synthase  n C120, EC 2.3.1.85
   Decanoate (n-C10:0) + 3 H+ + Malonyl-CoA + 2 NADPH → CO2 + CoA + Dodecanoate (n-C12:0) + H2O + 2 NADP+  (cytosol)

4. PLCD
   H2O + Phosphatidyl 1D myo inositol → 1,2-Diacyl-sn-glycerol (dihexadecanoyl, n-C16:0) + H+ + 1D-myo-Inositol 1-phosphate  (cytosol)